Organism: Bactrocera dorsalis. Proteins placed by automatic annotation (unreviewed entries).

Member: 2-methoxy-6-polyprenyl-1,4-benzoquinol methylase (EC 2.1.1.201). Genes: LOC105226144 (A0A6I9VIA3)
  a 2-methoxy-6-(all-trans-polyprenyl)benzene-1,4-diol + S-adenosyl-L-methionine = a 5-methoxy-2-methyl-3-(all-trans-polyprenyl)benzene-1,4-diol + S-adenosyl-L-homocysteine + H(+) [RHEA:28286]
Member: 3-demethylubiquinol 3-O-methyltransferase (EC 2.1.1.64); polyprenyldihydroxybenzoate methyltransferase (EC 2.1.1.114). Genes: LOC105231163 (A0A6I9VD14), LOC105231162 (A0A6I9VGW3)
  a 3-demethylubiquinol + S-adenosyl-L-methionine = a ubiquinol + S-adenosyl-L-homocysteine + H(+) [RHEA:44380]
  a 3-demethylubiquinone + S-adenosyl-L-methionine = a ubiquinone + S-adenosyl-L-homocysteine [RHEA:81215]
  a 3,4-dihydroxy-5-(all-trans-polyprenyl)benzoate + S-adenosyl-L-methionine = a 4-hydroxy-3-methoxy-5-(all-trans-polyprenyl)benzoate + S-adenosyl-L-homocysteine + H(+) [RHEA:44452]
Member: 4-hydroxybenzoate polyprenyltransferase (EC 2.5.1.39). Genes: LOC105231061 (A0A6I9VJS3)
  an all-trans-polyprenyl diphosphate + 4-hydroxybenzoate = a 4-hydroxy-3-(all-trans-polyprenyl)benzoate + diphosphate [RHEA:44504]
Member: 3-demethoxyubiquinol 3-hydroxylase (EC 1.14.99.60). Genes: LOC105228853 (A0A6I9VAF8)
  a 5-methoxy-2-methyl-3-(all-trans-polyprenyl)benzene-1,4-diol + AH2 + O2 = a 3-demethylubiquinol + A + H2O [RHEA:50908]
Member: 4-hydroxy-3-methoxy-5-polyprenylbenzoate decarboxylase (EC 4.1.1.130). Genes: LOC105223407 (A0A8N4QER8)
  a 4-hydroxy-3-methoxy-5-(all-trans-polyprenyl)benzoate + H(+) = a 2-methoxy-6-(all-trans-polyprenyl)phenol + CO2 [RHEA:81179]
Member: 2-methoxy-6-polyprenylphenol 4-hydroxylase (EC 1.14.15.46); 4-hydroxy-3-polyprenylbenzoate 5-hydroxylase (EC 1.14.15.45). Genes: LOC105230774 (A0A6I9VFX6)
  a 2-methoxy-6-(all-trans-polyprenyl)phenol + 2 reduced [2Fe-2S]-[ferredoxin] + O2 + 2 H(+) = a 2-methoxy-6-(all-trans-polyprenyl)benzene-1,4-diol + 2 oxidized [2Fe-2S]-[ferredoxin] + H2O [RHEA:81183]
  a 4-hydroxy-3-(all-trans-polyprenyl)benzoate + 2 reduced [2Fe-2S]-[ferredoxin] + O2 + 2 H(+) = a 3,4-dihydroxy-5-(all-trans-polyprenyl)benzoate + 2 oxidized [2Fe-2S]-[ferredoxin] + H2O [RHEA:81195]
Other members. Genes: LOC105223052 (A0A6I9UUV2)

Pathway: ubiquinone biosynthesis (cofactor biosynthesis) in Bactrocera dorsalis.
